Organism: Cucumis sativus L.
Source: MapMan bin assignment (PLAZA 5.0)

Genes assigned to this bin (2):
- CsaV3_5G030080
- CsaV3_6G032340

MapMan bin: Protein biosynthesis > ribosome biogenesis > large ribosomal subunit (LSU) > LSU proteome > component RPL5
Identifier: 17.1.2.1.3
Parent bin: Protein biosynthesis > ribosome biogenesis > large ribosomal subunit (LSU) > LSU proteome
